Organism: Mus musculus (translated from human by orthology)
Evidence: text mining, prediction, high-throughput screens or automatic expansion of pathway diagrams; not curated as such by hand

Text-mined or predicted regulation:
- Transcription factors without a cited paper, each regulates transcription of [this gene product]: Cebpa, Ctcf, Egr1, Ets1, Fos, Hnf4a, Mitf, Tfap2c [PAZAR, DoRothEA confidence D]; Cebpz [ReMap, DoRothEA confidence D]; Irf3 [ARACNe-GTEx, ReMap, DoRothEA confidence C]

Target: Lmbr1l
Identifier: Q9D1E5
Protein name: Protein LMBR1L